Organism: Sphingomonas panacisoli. Proteins placed by automatic annotation (unreviewed entries).

Sub-pathway: heme A from heme O
Step 1 of 1: heme a synthase (EC 1.17.99.9). Genes: ctaA (FPZ24_12430, A0A5B8LIZ5)
  Fe(II)-heme o + 2 A + H2O = Fe(II)-heme a + 2 AH2 [RHEA:63388]

Pathway: heme A biosynthesis (porphyrin-containing compound metabolism) in Sphingomonas panacisoli.
